Quorum sensing - Planktothrix pseudagardhii
KEGG pathway ppsu02024
Organism: Planktothrix pseudagardhii (Prokaryotes > Bacteria > Cyanobacteriota > Planktothrix)
The steps and any description are KEGG's general ones. This genome's genes are matched to them by orthology.
Class: Cellular Processes > Cellular community - prokaryotes

[Genes]
* trpE (NO713_04024): Anthranilate synthase component 1 [K01657; EC 4.1.3.27]
* trpG (NO713_00775): Anthranilate synthase component 2 [K01658; EC 4.1.3.27]
* AAE16 (NO713_04576): putative acyl-activating enzyme 16, chloroplastic [K01897; EC 6.2.1.3]
* livG (NO713_03292): High-affinity branched-chain amino acid transport ATP-binding protein LivG [K01995]
* livF (NO713_03291): High-affinity branched-chain amino acid transport ATP-binding protein LivF [K01996]
* livH (NO713_03294): High-affinity branched-chain amino acid transport system permease protein LivH [K01997]
* livM (NO713_03293): High-affinity branched-chain amino acid transport system permease protein LivM [K01998]
* NO713_03295: Extracellular ligand-binding receptor [K01999]
* gsiA (NO713_00187): Glutathione import ATP-binding protein GsiA [K02031]
* gsiA (NO713_05180): Glutathione import ATP-binding protein GsiA [K02031]
* dppB (NO713_00385): Dipeptide transport system permease protein DppB [K02033]
* appB (NO713_00719): Oligopeptide transport system permease protein AppB [K02033]
* appB (NO713_01470): Oligopeptide transport system permease protein AppB [K02033]
* dppC (NO713_01471): Dipeptide transport system permease protein DppC [K02034]
* appC (NO713_02971): Oligopeptide transport system permease protein AppC [K02034]
* gsiD (NO713_02987): Glutathione transport system permease protein GsiD [K02034]
* appA (NO713_01469): Oligopeptide-binding protein AppA [K02035]
* NO713_02132: putative ABC transporter-binding protein DR_1571 [K02035]
* NO713_04456: putative ABC transporter-binding protein DR_1571 [K02035]
* gsiB (NO713_04824): Glutathione-binding protein GsiB [K02035]
* potD-B (NO713_02326): Spermidine/putrescine-binding periplasmic protein 1 [K02055]
* secA (NO713_01612): Protein translocase subunit SecA [K03070; EC 7.4.2.8]
* secY (NO713_03734): preprotein translocase subunit SecY [K03076]
* ffh (NO713_02665): Signal recognition particle protein [K03106; EC 3.6.5.4]
* ftsY (NO713_02825): fused signal recognition particle receptor [K03110]
* yidC (NO713_03252): YidC/Oxa1 family membrane protein insertase [K03217]
* NO713_04742: putative isomerase slr1019 [K06998; EC 5.3.3.17]
* ykfD (NO713_01173): Putative oligopeptide transport ATP-binding protein YkfD [K10823]
* NO713_00195: Cyclic AMP receptor protein [K10914]
* NO713_04466: Cyclic AMP receptor protein [K10914]
* NO713_05471: Cyclic AMP receptor protein [K10914]
* ribD (NO713_02047): Riboflavin biosynthesis protein RibD [K11752; EC 3.5.4.26, 1.1.1.193]
* hly (NO713_03929): serine protease [K14645; EC 3.4.21.-]
* oppD (NO713_04889): Oligopeptide transport ATP-binding protein OppD [K15583]
* tylN (NO713_00911): rhamnosyltransferase subunit B [K18101; EC 2.4.1.-]
